RNA processing > organelle machinery > RNA modification > rRNA methylation
Coffea canephora, MapMan bin assignment (PLAZA 5.0)

Identifier: 16.11.3.2
Parent bin: RNA processing > organelle machinery > RNA modification
Child terms with annotated genes: RNA processing > organelle machinery > RNA modification > rRNA methylation > rRNA methyltransferase (CMAL) (3)

RNA processing > organelle machinery > RNA modification > rRNA methylation > rRNA methyltransferase (CMAL) (3):
Cc00_g34780 Cc03_g11180 Cc03_g11200
